A KEGG organism pathway
Organism: Planococcus versutus (Prokaryotes > Bacteria > Bacilli > Planococcus)
Projected from a reference pathway through KEGG orthologs, so not all of it need apply to this organism.

[Reactions]
  Succinate + Quinone => Fumarate + Hydroquinone. Quinone + Succinate <=> Hydroquinone + Fumarate (R02164, EC 1.3.5.1). Catalysed by succinate dehydrogenase flavoprotein subunit: I858_001115; succinate dehydrogenase iron-sulfur subunit: I858_001110, I858_014400; succinate dehydrogenase cytochrome b subunit: I858_001120.

[Other genes on the map]
  I858_002230: FAD-dependent oxidoreductase [K03885; EC 1.6.5.9]
  I858_002210: FAD-dependent oxidoreductase [K03885; EC 1.6.5.9]
  I858_014015: menaquinol-cytochrome C reductase [K03886; EC 7.1.1.8]
  I858_014020: cytochrome b6 [K03887; EC 7.1.1.8]
  I858_014025: cytochrome C oxidase Cbb3 [K03888; EC 7.1.1.8]
  I858_012795: protoheme IX farnesyltransferase [K02257; EC 2.5.1.141]
  I858_012815: cytochrome c oxidase subunit IVB [K02277; EC 7.1.1.9]
  I858_012810: cytochrome (ubi)quinol oxidase subunit III [K02276; EC 7.1.1.9]
  I858_008365: cytochrome C [K02274; EC 7.1.1.9]
  I858_012805: cytochrome ubiquinol oxidase subunit I [K02274; EC 7.1.1.9]
  I858_008360: cytochrome B5 [K02275; EC 7.1.1.9]
  I858_012800: cytochrome c oxidase subunit II [K02275; EC 7.1.1.9]
  I858_012790: heme A synthase [K02259; EC 1.17.99.9]
  I858_003330: cytochrome ubiquinol oxidase subunit I [K00425; EC 7.1.1.7]
  I858_003325: cytochrome D ubiquinol oxidase subunit II [K00426; EC 7.1.1.7]
  I858_010815: F0F1 ATP synthase subunit alpha [K02111; EC 7.1.2.2, 7.2.2.1]
  I858_010825: F0F1 ATP synthase subunit beta [K02112; EC 7.1.2.2, 7.2.2.1]
  I858_010820: F0F1 ATP synthase subunit gamma [K02115]
  I858_010810: F0F1 ATP synthase subunit delta [K02113]
  I858_010830: F0F1 ATP synthase subunit epsilon [K02114]
  I858_010795: F0F1 ATP synthase subunit A [K02108]
  I858_010805: ATP synthase F0 subunit B [K02109]
  I858_010800: F0F1 ATP synthase subunit C [K02110]
  I858_005475: manganese-dependent inorganic pyrophosphatase [K15986; EC 3.6.1.1]
  I858_002550: pyrophosphatase PpaX [K06019; EC 3.6.1.1]

The pathway described above: Oxidative phosphorylation - Planococcus versutus
KEGG pathway pll00190
Class: Metabolism > Energy metabolism

[Modules complete in this genome]
  Cytochrome bc1 complex respiratory unit (M00151)
  Cytochrome c oxidase, prokaryotes (M00155)
  F-type ATPase, prokaryotes and chloroplasts (M00157)
